Pyruvate metabolism in Klebsiella pneumoniae ERR2221116
Subsystem of AGORA2 Klebsiella pneumoniae ERR2221116, a genome-scale metabolic model of Klebsiella pneumoniae ERR2221116, version 2.01. It holds 27 reactions and 44 genes.
Reactions are grouped by the subsystem they have in other AGORA2 strains.

- Aminoacetaldehyde + Water + Nicotinamide adenine dinucleotide <=> Glycine + 2 proton + Nicotinamide adenine dinucleotide - reduced in the cytoplasm. aldehyde dehydrogenase (aminoacetaldehyde, nad[c]) (EC 1.2.1.3), encoded by ERR2221116.contigs.RAST.CDS.2816 or ERR2221116.contigs.RAST.CDS.1498.
- (R)-Acetoin + Nicotinamide adenine dinucleotide => Diacetyl + proton + Nicotinamide adenine dinucleotide - reduced in the cytoplasm. acetoin dehydrogenase (EC 1.1.1.5), encoded by ERR2221116.contigs.RAST.CDS.4712.
- Carbon dioxide + Nicotinamide adenine dinucleotide - reduced + Succinyl-CoA => 2-Oxoglutarate + Coenzyme A + Nicotinamide adenine dinucleotide in the cytoplasm. 2-Oxogluterate synthase (EC 1.2.4.2, 1.8.1.4, 2.3.1.61), encoded by ERR2221116.contigs.RAST.CDS.2604 or ERR2221116.contigs.RAST.CDS.2603.
- D-Glyceraldehyde + proton + Nicotinamide adenine dinucleotide - reduced <=> Glycerol + Nicotinamide adenine dinucleotide in the cytoplasm. alcohol dehydrogenase (glycerol) (EC 1.1.1.1), encoded by ERR2221116.contigs.RAST.CDS.3507 or ERR2221116.contigs.RAST.CDS.4582 or ERR2221116.contigs.RAST.CDS.1807 or ERR2221116.contigs.RAST.CDS.3336 or ERR2221116.contigs.RAST.CDS.1123 or ERR2221116.contigs.RAST.CDS.3745 or ERR2221116.contigs.RAST.CDS.4921.
- Water + (S)-lactaldehyde + Nicotinamide adenine dinucleotide => 2 proton + L-lactate + Nicotinamide adenine dinucleotide - reduced in the cytoplasm. Lactaldehyde Dehydrogenase (EC 1.2.1.22), encoded by ERR2221116.contigs.RAST.CDS.370 or ERR2221116.contigs.RAST.CDS.1204.
- 2 Ferricytochrome c + L-lactate => 2 Ferrocytochrome C + 2 proton + Pyruvate in the cytoplasm. L-Lactate dehydrogenase, irreversible, encoded by ERR2221116.contigs.RAST.CDS.3741 or ERR2221116.contigs.RAST.CDS.1047 or ERR2221116.contigs.RAST.CDS.4652.
- D-lactate + Nicotinamide adenine dinucleotide <=> proton + Nicotinamide adenine dinucleotide - reduced + Pyruvate in the cytoplasm. D-Lactate Dehydrogenase (EC 1.1.1.28), encoded by ERR2221116.contigs.RAST.CDS.4139 or ERR2221116.contigs.RAST.CDS.1261.
- Coenzyme A + Pyruvate => Acetyl-CoA + Formate in the cytoplasm. pyruvate formate lyase (EC 2.3.1.54), encoded by ERR2221116.contigs.RAST.CDS.3188 or ERR2221116.contigs.RAST.CDS.633 or ERR2221116.contigs.RAST.CDS.905 or ERR2221116.contigs.RAST.CDS.2441 or ERR2221116.contigs.RAST.CDS.632 or ERR2221116.contigs.RAST.CDS.3187.
- Acetaldehyde + Coenzyme A + Nicotinamide adenine dinucleotide <=> Acetyl-CoA + proton + Nicotinamide adenine dinucleotide - reduced in the cytoplasm. acetaldehyde dehydrogenase (acetylating) (EC 1.2.1.10), encoded by ERR2221116.contigs.RAST.CDS.2553 or ERR2221116.contigs.RAST.CDS.4582.
- Acetyl-CoA + Carboxybiotin-carboxyl-carrier protein => Holocarboxylase (biotin covalent bound to Lys residue of apoC) + Malonyl-CoA in the cytoplasm. Acetyl-CoA:carbon-dioxide ligase (ADP-forming) (EC 6.4.1.2), encoded by ERR2221116.contigs.RAST.CDS.3005 and ERR2221116.contigs.RAST.CDS.3996.
- Acetyl-CoA + Carbon dioxide + Reduced ferredoxin <=> Coenzyme A + Oxidized ferredoxin + proton + Pyruvate in the cytoplasm. Pyruvate-flavodoxin oxidoreductase (EC 1.2.7.-) (EC 1.2.7.1), encoded by ERR2221116.contigs.RAST.CDS.1264.
- Water + Pyruvate + Ubiquinone-8 => Acetate + Carbon dioxide + Ubiquinol-8 in the cytoplasm. pyruvate oxidase (EC 1.2.2.2), encoded by ERR2221116.contigs.RAST.CDS.465.
- Acetate + ATP <=> Acetyl phosphate + ADP in the cytoplasm. acetate kinase (EC 2.7.2.1), encoded by ERR2221116.contigs.RAST.CDS.4016 or ERR2221116.contigs.RAST.CDS.904.
- Acetyl phosphate + Water => Acetate + proton + hydrogenphosphate in the cytoplasm. acylphosphatase (2) (EC 3.6.1.7), encoded by ERR2221116.contigs.RAST.CDS.695.
- Acetyl-CoA + hydrogenphosphate <=> Acetyl phosphate + Coenzyme A in the cytoplasm. phosphotransacetylase (EC 2.3.1.8), encoded by ERR2221116.contigs.RAST.CDS.4015.
- proton + Pyruvate => Acetaldehyde + Carbon dioxide in the cytoplasm. pyruvate decarboxylase (EC 4.1.1.1), encoded by ERR2221116.contigs.RAST.CDS.3961.
- Formate + proton => Carbon dioxide + Hydrogen in the cytoplasm. Formate-hydrogen lyase (EC 1.2.1.2, 1.12.1.2), no gene assigned.
- L-lactate + Ubiquinone-8 => Pyruvate + Ubiquinol-8 in the cytoplasm. L-Lactate dehydrogenase (ubiquinone) (EC 1.1.2.3), encoded by ERR2221116.contigs.RAST.CDS.1047 or ERR2221116.contigs.RAST.CDS.3741 or ERR2221116.contigs.RAST.CDS.4652.
- L-lactate + Menaquinone 8 => Menaquinol 8 + Pyruvate in the cytoplasm. L-Lactate dehydrogenase (menaquinone) (EC 1.1.2.3), encoded by ERR2221116.contigs.RAST.CDS.4652 or ERR2221116.contigs.RAST.CDS.1047 or ERR2221116.contigs.RAST.CDS.3741.
- L-malate + Nicotinamide adenine dinucleotide phosphate => Carbon dioxide + Nicotinamide adenine dinucleotide phosphate - reduced + Pyruvate in the cytoplasm. Malic Enzyme (NADP) (EC 1.1.1.40), encoded by ERR2221116.contigs.RAST.CDS.2545.
- proton + Oxaloacetate + hydrogenphosphate <=> Carbon dioxide + Water + Phosphoenolpyruvate in the cytoplasm. phosphoenolpyruvate carboxylase, reversible (EC 4.1.1.31), encoded by ERR2221116.contigs.RAST.CDS.410.
- glycerone + Phosphoenolpyruvate => Dihydroxyacetone phosphate + Pyruvate in the cytoplasm. Dihydroxyacetone phosphotransferase (EC 2.7.1.121), encoded by ERR2221116.contigs.RAST.CDS.4371 or ERR2221116.contigs.RAST.CDS.4371 or ERR2221116.contigs.RAST.CDS.4371 or ERR2221116.contigs.RAST.CDS.4370 or ERR2221116.contigs.RAST.CDS.4371 or ERR2221116.contigs.RAST.CDS.4369.
- Dihydroxyacetone phosphate => methylglyoxal + hydrogenphosphate in the cytoplasm. Methylglyoxal Synthase (EC 4.2.3.3), encoded by ERR2221116.contigs.RAST.CDS.689.
- Reduced glutathione + methylglyoxal => (R)-S-lactoylglutathionate(1-) in the cytoplasm. Lactoylglutathione Lyase (EC 4.4.1.5), encoded by ERR2221116.contigs.RAST.CDS.3359 or ERR2221116.contigs.RAST.CDS.3264.
- Water + (R)-S-lactoylglutathionate(1-) => Reduced glutathione + proton + D-lactate in the cytoplasm. Hydroxyacylglutathione Hydrolase (EC 3.1.2.6), encoded by ERR2221116.contigs.RAST.CDS.3312.
- 2 Ferricytochrome c + D-lactate => 2 Ferrocytochrome C + 2 proton + Pyruvate in the cytoplasm. D-Lactate dehydrogenase irreversible (EC 1.1.2.4, 1.1.2.5), encoded by ERR2221116.contigs.RAST.CDS.1261 or ERR2221116.contigs.RAST.CDS.4139.
- D-lactate + Ubiquinone-8 => Pyruvate + Ubiquinol-8 in the cytoplasm. D-lactate dehydrogenase (EC 1.1.2.4), encoded by ERR2221116.contigs.RAST.CDS.4139 or ERR2221116.contigs.RAST.CDS.1261.

Genes: ERR2221116.contigs.RAST.CDS.2816, ERR2221116.contigs.RAST.CDS.1498, ERR2221116.contigs.RAST.CDS.2553, ERR2221116.contigs.RAST.CDS.4582, ERR2221116.contigs.RAST.CDS.3005, ERR2221116.contigs.RAST.CDS.3996, ERR2221116.contigs.RAST.CDS.4016, ERR2221116.contigs.RAST.CDS.904, ERR2221116.contigs.RAST.CDS.4712, ERR2221116.contigs.RAST.CDS.695, ERR2221116.contigs.RAST.CDS.2604, ERR2221116.contigs.RAST.CDS.2603, ERR2221116.contigs.RAST.CDS.3507, ERR2221116.contigs.RAST.CDS.1807, ERR2221116.contigs.RAST.CDS.3336, ERR2221116.contigs.RAST.CDS.1123, ERR2221116.contigs.RAST.CDS.3745, ERR2221116.contigs.RAST.CDS.4921, ERR2221116.contigs.RAST.CDS.4371, ERR2221116.contigs.RAST.CDS.4370, ERR2221116.contigs.RAST.CDS.4369, ERR2221116.contigs.RAST.CDS.1261, ERR2221116.contigs.RAST.CDS.4139, ERR2221116.contigs.RAST.CDS.3312, ERR2221116.contigs.RAST.CDS.370, ERR2221116.contigs.RAST.CDS.1204, ERR2221116.contigs.RAST.CDS.3359, ERR2221116.contigs.RAST.CDS.3264, ERR2221116.contigs.RAST.CDS.3741, ERR2221116.contigs.RAST.CDS.1047, ERR2221116.contigs.RAST.CDS.4652, ERR2221116.contigs.RAST.CDS.2545, ERR2221116.contigs.RAST.CDS.689, ERR2221116.contigs.RAST.CDS.3188, ERR2221116.contigs.RAST.CDS.633, ERR2221116.contigs.RAST.CDS.905, ERR2221116.contigs.RAST.CDS.2441, ERR2221116.contigs.RAST.CDS.632, ERR2221116.contigs.RAST.CDS.3187, ERR2221116.contigs.RAST.CDS.1264, ERR2221116.contigs.RAST.CDS.465, ERR2221116.contigs.RAST.CDS.410, ERR2221116.contigs.RAST.CDS.4015, ERR2221116.contigs.RAST.CDS.3961